Organism: Marisediminitalea aggregata. Proteins placed by automatic annotation (unreviewed entries).

Member: D-alanine--D-alanine ligase (EC 6.3.2.4). Genes: ddl (SAMN05216361_2699, A0A1M5LK78)
  2 D-alanine + ATP = D-alanyl-D-alanine + ADP + phosphate + H(+) [RHEA:11224]
Member: UDP-N-acetylmuramate dehydrogenase (EC 1.3.1.98). Genes: murB (SAMN05216361_3480, A0A1M5P724)
  UDP-N-acetyl-alpha-D-muramate + NADP(+) = UDP-N-acetyl-3-O-(1-carboxyvinyl)-alpha-D-glucosamine + NADPH + H(+) [RHEA:12248]
Member: UDP-N-acetylmuramoyl-L-alanine--D-glutamate ligase (EC 6.3.2.9). Genes: murD (SAMN05216361_2703, A0A1M5LL30)
  UDP-N-acetyl-alpha-D-muramoyl-L-alanine + D-glutamate + ATP = UDP-N-acetyl-alpha-D-muramoyl-L-alanyl-D-glutamate + ADP + phosphate + H(+) [RHEA:16429]
Member: UDP-N-acetylglucosamine 1-carboxyvinyltransferase (EC 2.5.1.7). Genes: murA (SAMN05216361_1524, A0A1M5HLL2)
  phosphoenolpyruvate + UDP-N-acetyl-alpha-D-glucosamine = UDP-N-acetyl-3-O-(1-carboxyvinyl)-alpha-D-glucosamine + phosphate [RHEA:18681]
Member: UDP-N-acetylmuramate--L-alanine ligase (EC 6.3.2.8). Genes: murC (SAMN05216361_2700, A0A1M5LKJ8)
  UDP-N-acetyl-alpha-D-muramate + L-alanine + ATP = UDP-N-acetyl-alpha-D-muramoyl-L-alanine + ADP + phosphate + H(+) [RHEA:23372]
Member: peptidoglycan glycosyltransferase (EC 2.4.99.28). Genes: mrdB (SAMN05216361_1896, A0A1M5J1R3), ftsW (SAMN05216361_2702, A0A1M5LKV2), SAMN05216361_3325 (A0A1M5NR09), SAMN05216361_3367 (A0A1M5NVD2)
  [GlcNAc-(1->4)-Mur2Ac(oyl-L-Ala-gamma-D-Glu-L-Lys-D-Ala-D-Ala)](n)-di-trans,octa-cis-undecaprenyl diphosphate + beta-D-GlcNAc-(1->4)-Mur2Ac(oyl-L-Ala-gamma-D-Glu-L-Lys-D-Ala-D-Ala)-di-trans,octa-cis-undecaprenyl diphosphate = [GlcNAc-(1->4)-Mur2Ac(oyl-L-Ala-gamma-D-Glu-L-Lys-D-Ala-D-Ala)](n+1)-di-trans,octa-cis-undecaprenyl diphosphate + di-trans,octa-cis-undecaprenyl diphosphate + H(+) [RHEA:23708]
Member: UDP-N-acetylmuramoyl-tripeptide--D-alanyl-D-alanine ligase (EC 6.3.2.10). Genes: murF (SAMN05216361_2705, A0A1M5LL38)
  D-alanyl-D-alanine + UDP-N-acetyl-alpha-D-muramoyl-L-alanyl-gamma-D-glutamyl-meso-2,6-diaminopimelate + ATP = UDP-N-acetyl-alpha-D-muramoyl-L-alanyl-gamma-D-glutamyl-meso-2,6-diaminopimeloyl-D-alanyl-D-alanine + ADP + phosphate + H(+) [RHEA:28374]
Member: phospho-N-acetylmuramoyl-pentapeptide-transferase (EC 2.7.8.13). Genes: mraY (SAMN05216361_2704, A0A1M5LM26)
  UDP-N-acetyl-alpha-D-muramoyl-L-alanyl-gamma-D-glutamyl-meso-2,6-diaminopimeloyl-D-alanyl-D-alanine + di-trans,octa-cis-undecaprenyl phosphate = di-trans,octa-cis-undecaprenyl diphospho-N-acetyl-alpha-D-muramoyl-L-alanyl-D-glutamyl-meso-2,6-diaminopimeloyl-D-alanyl-D-alanine + UMP [RHEA:28386]
Member: undecaprenyldiphospho-muramoylpentapeptide beta-N-acetylglucosaminyltransferase (EC 2.4.1.227). Genes: murG (SAMN05216361_2701, A0A1M5LKN7)
  di-trans,octa-cis-undecaprenyl diphospho-N-acetyl-alpha-D-muramoyl-L-alanyl-D-glutamyl-meso-2,6-diaminopimeloyl-D-alanyl-D-alanine + UDP-N-acetyl-alpha-D-glucosamine = di-trans,octa-cis-undecaprenyl diphospho-[N-acetyl-alpha-D-glucosaminyl-(1->4)]-N-acetyl-alpha-D-muramoyl-L-alanyl-D-glutamyl-meso-2,6-diaminopimeloyl-D-alanyl-D-alanine + UDP + H(+) [RHEA:31227]
Other members. Genes: SAMN05216361_1898 (A0A1M5J103), mrdA (SAMN05216361_1895, A0A1M5J1G4), murJ (SAMN05216361_2553, A0A1M5L721), ftsI (SAMN05216361_2707, A0A1M5LLA6), murE (SAMN05216361_2706, A0A1M5LN44)

Pathway: peptidoglycan biosynthesis (cell wall biogenesis) in Marisediminitalea aggregata.
